Phosphatidylethanolamine biosynthesis in Luteimonas terrae

Class: Phospholipid metabolism. Proteins placed by automatic annotation (unreviewed entries).

Sub-pathway: phosphatidylethanolamine from CDP-diacylglycerol
Step 2 of 2: phosphatidylserine decarboxylase (EC 4.1.1.65). Genes: psd (E2F49_01130, A0A4R5UCB2)
  a 1,2-diacyl-sn-glycero-3-phospho-L-serine + H(+) = a 1,2-diacyl-sn-glycero-3-phosphoethanolamine + CO2 [RHEA:20828]
